Organism: Arcticibacterium luteifluviistationis SM1504T, genome GCF_003258705.1 (Bacteroidota); 2 of 6 orthologous groups of one pathway present.

- ChiX, Type X secretion system peptidoglycan hydrolase component ChiX (COG6078): DJ013_RS08755 (WP_111371390.1, 200 aa)
- ZliS, Type X secretion system component, combines lysozyme-like N-acetylmuramidase GH108 and peptidoglycan hydrolase domains (COG3926): DJ013_RS02965 (WP_111370289.1, 193 aa)
Not found in this genome: ChiW (COG6077), ChiY (COG6079), ChiZ (COG6080), LydA (COG6081)

Pathway or system: Type X secretion system.
